Ubiquinone biosynthesis in Larkinella insperata LMG22510

Genome GCF_026248825.1 (Bacteroidota); 4 of 9 orthologous groups present.

- UbiA, 4-hydroxybenzoate polyprenyltransferase (COG0382; EC 2.5.1.39): OQ371_RS05225 (WP_265992730.1, 299 aa), OQ371_RS15360 (WP_265988969.1, 291 aa)
- UbiH, 2-polyprenyl-6-methoxyphenol hydroxylase (COG0654; EC 1.14.13.240): OQ371_RS18045 (WP_265989598.1, 379 aa), OQ371_RS21530 (WP_265990392.1, 382 aa)
- AarF, Probable protein kinase of UbiI (COG0661): OQ371_RS21020 (WP_265990300.1, 447 aa)
- UbiG, 2-polyprenyl-6-hydroxyphenol methylase (COG2227; EC 2.1.1.222): OQ371_RS00665 (WP_265991677.1, 199 aa), OQ371_RS01300 (WP_265991854.1, 255 aa), OQ371_RS05480 (WP_265992779.1, 270 aa), OQ371_RS07845 (WP_265993236.1, 251 aa), OQ371_RS07850 (WP_265993237.1, 234 aa), OQ371_RS08285 (WP_265993319.1, 296 aa), OQ371_RS13480 (WP_265988463.1, 241 aa), OQ371_RS13490 (WP_265988465.1, 297 aa), OQ371_RS17880 (WP_265989557.1, 247 aa)
Not found in this genome: UbiC (COG3161), UbiD (COG0043), UbiX (COG0163), COQ7 (COG2941), COQ4 (COG5031)
